A KEGG organism pathway
Organism: Azospirillum lipoferum (Prokaryotes > Bacteria > Alphaproteobacteria > Azospirillum)
The steps and any description are KEGG's general ones. This genome's genes are matched to them by orthology.

## Reaction sequence 1
Step 1: Acetyl-CoA <=> Acetyl phosphate. Acetyl-CoA + Orthophosphate <=> CoA + Acetyl phosphate (R00230, EC 2.3.1.8). Catalysed by phosphate acetyltransferase: pta1 (AZOLI_0598), pta2 (AZOLI_p20460).
Step 2: Acetyl phosphate <=> Acetate. ATP + Acetate <=> ADP + Acetyl phosphate (R00315, EC 2.7.2.1). Catalysed by acetate kinase: ackA1 (AZOLI_0599), ackA2 (AZOLI_p20461).

## Reaction sequence 2 (genes listed for only part of it)
Step 1: Acetyl-CoA => Pyruvate. 2 Reduced ferredoxin + Acetyl-CoA + CO2 + 2 H+ <=> 2 Oxidized ferredoxin + Pyruvate + CoA (R01196, EC 1.2.7.1). Catalysed by pyruvate-ferredoxin/flavodoxin oxidoreductase: AZOLI_p30297. Alternatively: Pyruvate + CoA + Oxidized flavodoxin <=> Acetyl-CoA + CO2 + Reduced flavodoxin (R10866, EC 1.2.8.1). Catalysed by pyruvate-ferredoxin/flavodoxin oxidoreductase: AZOLI_p30297.
Step 2: Pyruvate => Phosphoenolpyruvate. ATP + Pyruvate + Orthophosphate <=> AMP + Phosphoenolpyruvate + Diphosphate (R00206, EC 2.7.9.1). Catalysed by pyruvate, orthophosphate dikinase: ppdK (AZOLI_0181).
Step 3: Phosphoenolpyruvate => Oxaloacetate. Orthophosphate + Oxaloacetate <=> H2O + Phosphoenolpyruvate + CO2 (R00345, EC 4.1.1.31). Catalysed by phosphoenolpyruvate carboxylase: ppc (AZOLI_p50101).
Step 4: Oxaloacetate => (S)-Malate. (S)-Malate + NAD+ <=> Oxaloacetate + NADH + H+ (R00342, EC 1.1.1.37). Catalysed by malate dehydrogenase: mdh (AZOLI_0207).
Step 5: (S)-Malate <=> Fumarate. (S)-Malate <=> Fumarate + H2O (R01082, EC 4.2.1.2). Catalysed by fumarate hydratase, class I: fumA (AZOLI_p10015); fumarate hydratase, class II: fumC (AZOLI_1439).
Step 6: Fumarate <=> Succinate. Quinone + Succinate <=> Hydroquinone + Fumarate (R02164, EC 1.3.5.1). Catalysed by succinate dehydrogenase flavoprotein subunit: sdhA (AZOLI_2812); succinate dehydrogenase iron-sulfur subunit: sdhB (AZOLI_2811); succinate dehydrogenase cytochrome b subunit: sdhC (AZOLI_2814); succinate dehydrogenase membrane anchor subunit: sdhD (AZOLI_2813).
Step 7: Succinate => Succinyl-CoA. ATP + Succinate + CoA <=> ADP + Orthophosphate + Succinyl-CoA (R00405, EC 6.2.1.5). Catalysed by succinyl-CoA synthetase alpha subunit: sucD1 (AZOLI_0205), sucD2 (AZOLI_p10321); succinyl-CoA synthetase beta subunit: sucC1 (AZOLI_0206), sucC2 (AZOLI_p10320).
Step 8: Succinyl-CoA => 2-Oxoglutarate. Reaction R01197. No gene is listed for this step.
Step 9: 2-Oxoglutarate => Isocitrate. Isocitrate + NADP+ <=> 2-Oxoglutarate + CO2 + NADPH + H+ (R00267, EC 1.1.1.42). Catalysed by isocitrate dehydrogenase: AZOLI_1681, icd (AZOLI_1690).
Step 10: Isocitrate => cis-Aconitate. Isocitrate <=> cis-Aconitate + H2O (R01900, EC 4.2.1.3). Catalysed by aconitate hydratase: acnA (AZOLI_2533); aconitate hydratase 2 / 2-methylisocitrate dehydratase: acnB (AZOLI_p30282).
Step 11: cis-Aconitate => Citrate. Citrate <=> cis-Aconitate + H2O (R01325, EC 4.2.1.3). Catalysed by aconitate hydratase: acnA; aconitate hydratase 2 / 2-methylisocitrate dehydratase: acnB.
Step 12: Citrate => (3S)-Citryl-CoA. Reaction R01322. No gene is listed for this step.
Step 13: (3S)-Citryl-CoA => Oxaloacetate + Acetyl-CoA. Reaction R00354. No gene is listed for this step.

## Further reactions
  Acetyl-CoA => Malonyl-CoA. ATP + Acetyl-CoA + HCO3- <=> ADP + Orthophosphate + Malonyl-CoA (R00742, EC 6.4.1.2). Catalysed by acetyl-CoA carboxylase, biotin carboxylase subunit: accC1 (AZOLI_0970), accC2 (AZOLI_p20718); acetyl-CoA carboxylase carboxyl transferase subunit alpha: accA (AZOLI_2641); acetyl-CoA carboxylase carboxyl transferase subunit beta: accD (AZOLI_2926); acetyl-CoA carboxylase biotin carboxyl carrier protein: accB1 (AZOLI_0969), accB2 (AZOLI_p20719).
  (S)-Methylmalonyl-CoA => (R)-Methylmalonyl-CoA. (R)-Methylmalonyl-CoA <=> (S)-Methylmalonyl-CoA (R02765, EC 5.1.99.1). Catalysed by methylmalonyl-CoA/ethylmalonyl-CoA epimerase: mce (AZOLI_2188).
  (R)-Methylmalonyl-CoA <=> Succinyl-CoA (R00833, EC 5.4.99.2). Catalysed by methylmalonyl-CoA mutase: mutB (AZOLI_p30500).
  Acetoacetyl-CoA => Acetyl-CoA. 2 Acetyl-CoA <=> CoA + Acetoacetyl-CoA (R00238, EC 2.3.1.9). Catalysed by acetyl-CoA C-acetyltransferase: phbA3 (AZOLI_2388), atoB (AZOLI_p10029), phbA2 (AZOLI_p10676), phbA4 (AZOLI_p30161).
  CO2 => Formate. CO2 + Hydrogen <=> Formate (R12754, EC 1.17.98.5). Catalysed by formate dehydrogenase (hydrogenase) / hydrogen-dependent carbon dioxide reductase: fdhF (AZOLI_p30033).
  10-Formyltetrahydrofolate => 5,10-Methenyltetrahydrofolate. 5,10-Methenyltetrahydrofolate + H2O <=> 10-Formyltetrahydrofolate + H+ (R01655, EC 3.5.4.9). Catalysed by methylenetetrahydrofolate dehydrogenase (NADP+) / methenyltetrahydrofolate cyclohydrolase: folD (AZOLI_2920).
  5,10-Methenyltetrahydrofolate => 5,10-Methylenetetrahydrofolate. 5,10-Methylenetetrahydrofolate + NADP+ <=> 5,10-Methenyltetrahydrofolate + NADPH (R01220, EC 1.5.1.5). Catalysed by methylenetetrahydrofolate dehydrogenase (NADP+) / methenyltetrahydrofolate cyclohydrolase: folD.
  5,10-Methylenetetrahydrofolate => 5-Methyltetrahydrofolate. 5-Methyltetrahydrofolate + NAD+ <=> 5,10-Methylenetetrahydrofolate + NADH + H+ (R07168, EC 1.5.1.54). Catalysed by methylenetetrahydrofolate reductase (NADH): metF (AZOLI_0755).
  Acetate => Acetyl-CoA. ATP + Acetate + CoA <=> AMP + Diphosphate + Acetyl-CoA (R00235, EC 6.2.1.1). Catalysed by acetyl-CoA synthetase: acsA (AZOLI_2526), AZOLI_p10191, AZOLI_p10640.

The pathway described above: Carbon fixation pathways in prokaryotes - Azospirillum lipoferum
KEGG pathway ali00720
Class: Metabolism > Energy metabolism

Carbon fixation is an important pathway for autotrophs living in various environments. Plants and cyanobacteria fix CO2 as organic compounds using solar energy mainly by the reductive pentose phosphate cycle (also called Calvin cycle, Calvin-Benson cycle, or Calvin-Benson-Bassham cycle). There are, at least, five additional carbon fixation pathways known to exist in autotrophic bacteria and archaea, which differ in reducing compounds, energy source, and oxygen sensitivity of enzymes. (i) The reductive citric acid cycle (Arnon-Buchanan cycle) is found in microaerophiles and anaerobes, such as green sulfur bacteria. In one complete turn of this cycle, four molecules of CO2 are fixed by the enzymes that are sensitive to oxygen, resulting in the production of one molecule of oxaloacetate, which is itself an intermediate of the cycle. (ii) The reductive acetyl-CoA pathway (Wood-Ljungdahl pathway) is found in strictly anaerobic bacteria and archaea (Proteobacteria, Planctomycetes, Spirochaetes, and Euryarchaeota), some of which are methane-forming. A bifunctional enzyme, carbon monoxide dehydrogenase/acetyl-CoA synthase, catalyzes the reactions from CO2 to CO and from CO2 to a methyl group, and then to generate acetyl-CoA. (iii) The 3-hydroxypropionate bicycle is found in some green non-sulphur bacteria of the family Chloroflexaceae. In one complete turn of this bicycle, three molecules of bicarbonate are converted into one molecule of pyruvate. In addition, this bicycle provides the secondary benefit of useful intermediates for biosynthesis: acetyl-CoA, glyoxylate, and succinyl-CoA. (iv) The hydroxypropionate-hydroxybutyrate cycle is found in aerobic Crenarchaeota, Acidianus, Metallosphaera, and Sulfolobales. Some of the intermediates and the carboxylation reactions are the same as in the 3-hydroxypropionate bicycle. One complete turn of this cycle generates two molecules of acetyl-CoA, one of which is reutilized in the the cycle and the other is removed for cell material biosynthesis. (v) The dicarboxylate-hydroxybutyrate cycle was named after its intermediates: succinate (a kind of dicarboxylate) and hydroxybutyrate. This cycle has been found only in Ignicoccus hospitals, a strictly anaerobic hyperthermophilic archaea. Recent genome study suggests that this cycle may exist in Desulfurococcales (to which Ignicoccus belongs) and Thermoproteales (a taxon close to the origin of archaea). The first half of the cycle, from acetyl-CoA to succinate-CoA, corresponds to the reductive citric acid cycle and the latter half of the cycle, from succinate-CoA to two molecules of acetyl-CoA, corresponds to the hydroxypropionate-hydroxybutyrate cycle.

## Modules complete in this genome
  Phosphate acetyltransferase-acetate kinase pathway, acetyl-CoA => acetate (M00579)
